# Photosynthesis > photophosphorylation > cytochrome b6/f complex > component PetL/VI

Organism: Sorghum bicolor
Source: MapMan bin assignment (PLAZA 5.0)

Genes assigned to this bin (1):
- Sobic.004G337850

Identifier: 1.1.2.6
Parent bin: Photosynthesis > photophosphorylation > cytochrome b6/f complex
